Organism: Limosilactobacillus reuteri sub reuteri DSM 20016, genome GCF_000016825.1 (Bacilli); 1 of 33 orthologous groups of one pathway present.

- Rpl7Ae, Ribosomal protein L7Ae (RNA K-turn-binding protein) (COG1358): LREU_RS03750 (WP_003665798.1, 103 aa)
Not found in this genome: RPP1A (COG2058), RPL13 (COG4352), RPL14A (COG2163), RPL15A (COG1632), RPL18A (COG1727), RPL19A (COG2147), RPL20A (COG2157), RPL21A (COG2139), RPL24A (COG2075), RPL30E (COG1911), RPL31A (COG2097), Rpl32e (COG1717), RPL34A (COG2174), Rpl35A (COG2451), RPL43A (COG1997), RPL37A (COG2126), RPL39 (COG2167), RPL40A (COG1552), RPL42A (COG1631), RPS3A (COG1890), RPS4A (COG1471), RPS6A (COG2125), RPS8A (COG2007), RPS17A (COG1383), RPS19A (COG2238), RPS24A (COG2004), RPS25 (COG4901), RPS26B (COG4830), RPS27ae (COG1998), RPS27A (COG2051), RPS28A (COG2053), RPS30 (COG4919)

Pathway or system: Archaeal ribosomal proteins.
